# Cell wall organisation > pectin > rhamnogalacturonan I > modification and degradation > rhamnogalacturonan-I O-acetyltransferase (TBL)

Organism: Coffea canephora
Source: MapMan bin assignment (PLAZA 5.0)

Genes assigned to this bin (2):
- Cc01_g19600
- Cc03_g03250

Identifier: 21.3.2.2.2
Parent bin: Cell wall organisation > pectin > rhamnogalacturonan I > modification and degradation
